Organism: Populus alba x Populus glandulosa

Receptors in cell-cell communication lists:
Pag.A01G004220.1.v3.1: listed by PlantPhoneDB; from orthologs
Pag.A02G000357.2.v3.1: listed by PlantPhoneDB; from orthologs
Pag.A06G000940.1.v3.1: listed by PlantPhoneDB; from orthologs
Pag.A06G000940.2.v3.1: listed by PlantPhoneDB; from orthologs
Pag.A10G002240.2.v3.1: listed by PlantPhoneDB; from orthologs
Pag.A16G000343.16.v3.1: listed by PlantPhoneDB; from orthologs
Pag.A16G000343.9.v3.1: listed by PlantPhoneDB; from orthologs
Pag.B01G003967.1.v3.1: listed by PlantPhoneDB; from orthologs
Pag.B01G003967.2.v3.1: listed by PlantPhoneDB; from orthologs
Pag.B06G000837.1.v3.1: listed by PlantPhoneDB; from orthologs
Pag.B06G000837.2.v3.1: listed by PlantPhoneDB; from orthologs
Pag.B06G001927.1.v3.1: listed by PlantPhoneDB; from orthologs
Pag.B10G002183.2.v3.1: listed by PlantPhoneDB; from orthologs
Pag.B16G000350.8.v3.1: listed by PlantPhoneDB; from orthologs

Ligand: Pag.A14G000881.3.v3.1